A KEGG organism pathway
Organism: Actinobacillus succinogenes (Prokaryotes > Bacteria > other Gammaproteobacteria > Actinobacillus)
Derived from the reference map by orthology, which does not show that the pathway is active here.

Genes
Asuc_0875: DNA polymerase III, epsilon subunit [K02342; EC 2.7.7.7]
Asuc_1862: DNA polymerase III, alpha subunit [K02337; EC 2.7.7.7]
Asuc_0971: DNA polymerase III, subunits gamma and tau [K02343; EC 2.7.7.7]
Asuc_1866: DNA polymerase III, delta prime subunit [K02341; EC 2.7.7.7]
Asuc_0746: DNA polymerase III, delta subunit [K02340; EC 2.7.7.7]
Asuc_0932: DNA polymerase III psi subunit [K02344; EC 2.7.7.7]
Asuc_1058: DNA-directed DNA polymerase [K02339; EC 2.7.7.7]
Asuc_0002: DNA polymerase III, beta subunit [K02338; EC 2.7.7.7]
Asuc_1427: replicative DNA helicase [K02314; EC 5.6.2.3]
Asuc_0722: DNA primase [K02316; EC 2.7.7.101]
Asuc_1880: single-strand binding protein [K03111]
Asuc_0876: ribonuclease H [K03469; EC 3.1.26.4]
Asuc_1892: Ribonuclease H [K03470; EC 3.1.26.4]
Asuc_0021: DNA polymerase I [K02335; EC 2.7.7.7]
Asuc_2067: DNA ligase, NAD-dependent [K01972; EC 6.5.1.2]

Name of this pathway: DNA replication - Actinobacillus succinogenes
KEGG pathway asu03030
Class: Genetic Information Processing > Replication and repair
